Organism: Phyllostachys edulis
Source: MapMan bin assignment (PLAZA 5.0)

Protein factor (2):
PH02Gene49566, PH02Gene37163

Protein factor (1):
PH02Gene42460

Protein factor (4):
PH02Gene27499, PH02Gene20179, PH02Gene08254, PH02Gene49702

Protein factor (7):
PH02Gene19140, PH02Gene16462, PH02Gene21905, PH02Gene05009, PH02Gene25852, PH02Gene08132, PH02Gene33114

MapMan bin: RNA processing > pre-mRNA splicing > U2-type-intron-specific major spliceosome > U4/U6 small nuclear ribonucleoprotein particle (snRNP)
Identifier: 16.2.1.3
Parent bin: RNA processing > pre-mRNA splicing > U2-type-intron-specific major spliceosome
Child terms with annotated genes: RNA processing > pre-mRNA splicing > U2-type-intron-specific major spliceosome > U4/U6 small nuclear ribonucleoprotein particle (snRNP) > protein factor (PRPF3) (2); RNA processing > pre-mRNA splicing > U2-type-intron-specific major spliceosome > U4/U6 small nuclear ribonucleoprotein particle (snRNP) > protein factor (PRPF4) (1); RNA processing > pre-mRNA splicing > U2-type-intron-specific major spliceosome > U4/U6 small nuclear ribonucleoprotein particle (snRNP) > protein factor (PRPF31) (4); RNA processing > pre-mRNA splicing > U2-type-intron-specific major spliceosome > U4/U6 small nuclear ribonucleoprotein particle (snRNP) > protein factor (NHP2L1/SNU13) (7)
